Organism: Maribacter hydrothermalis. Proteins placed by automatic annotation (unreviewed entries).

Sub-pathway: CTP from cytidine
Step 1 of 3: uridine/cytidine kinase (EC 2.7.1.48). Genes: A9200_13550 (A0A1B7ZDB1)
  uridine + ATP = UMP + ADP + H(+) [RHEA:16825]
  cytidine + ATP = CMP + ADP + H(+) [RHEA:24674]

Pathway: CTP biosynthesis via salvage pathway (pyrimidine metabolism) in Maribacter hydrothermalis.
